S-adenosylmethioninamine biosynthesis in Fusarium napiforme

Class: Amine and polyamine biosynthesis. Proteins placed by automatic annotation (unreviewed entries).

Other members. Genes: FNAPI_10881 (A0A8H5INP5)
